MapMan bin: Protein modification > phosphorylation > CMGC protein kinase superfamily > CDK protein kinase families > protein kinase (CDKB)
Species: Quercus lobata
Database: MapMan bin assignment (PLAZA 5.0)
Identifier: 18.4.3.1.2
Parent bin: Protein modification > phosphorylation > CMGC protein kinase superfamily > CDK protein kinase families

Genes assigned to this bin (3):
- QL07p030529
- QL07p031536
- LOC115974721 (cyclin-dependent kinase B2-2)
